CDP-diacylglycerol biosynthesis in Micractinium conductrix

Class: Phospholipid metabolism. Proteins placed by automatic annotation (unreviewed entries).

Sub-pathway: CDP-diacylglycerol from sn-glycerol 3-phosphate
Step 1 of 3: glycerol-3-phosphate 1-O-acyltransferase (EC 2.3.1.15). Genes: C2E20_8895 (A0A2P6V026)
  sn-glycerol 3-phosphate + an acyl-CoA = a 1-acyl-sn-glycero-3-phosphate + CoA [RHEA:15325]
Step 3 of 3: phosphatidate cytidylyltransferase (EC 2.7.7.41). Genes: C2E20_8879 (A0A2P6V008), C2E20_1575 (A0A2P6VNE5), g958 (C2E20_0958, A0A2P6VSG1)
  a 1,2-diacyl-sn-glycero-3-phosphate + CTP + H(+) = a CDP-1,2-diacyl-sn-glycerol + diphosphate [RHEA:16229]

Not placed at a step:
Other members. Genes: C2E20_1246 (A0A2P6VN04)
